A KEGG organism pathway
Organism: Paenibacillus roseipurpureus (Prokaryotes > Bacteria > Bacilli > Paenibacillus)
Projected from a reference pathway through KEGG orthologs, so not all of it need apply to this organism.

## Genes
- MJB10_00460: MraY family glycosyltransferase [K02851; EC 2.7.8.33, 2.7.8.35]
- cysE (MJB10_25080): (GenBank) serine O-acetyltransferase [K00640; EC 2.3.1.30]

The pathway described above: Exopolysaccharide biosynthesis - Paenibacillus roseipurpureus
KEGG pathway proo00543
Class: Metabolism > Glycan biosynthesis and metabolism
